Cell Envelope Biosynthesis in Sulfurospirillum barnesii SES 3
Subsystem of EMBL GEMs Sulfurospirillum barnesii SES 3, a genome-scale metabolic model of Sulfurospirillum barnesii SES 3. It holds 81 reactions and 24 genes.
The model file names no subsystems; reactions are grouped by the subsystem or pathway that their identifiers have in BiGG, VMH, KEGG or MetaCyc, so a group may be only a fragment of its pathway.

1. 3-oxoacyl-[acyl-carrier-protein] reductase (n-C4:0), EC 1.1.1.100
   Acetoacetyl-ACP + H+ + NADPH <=> (3R)-3-Hydroxyacyl-[acyl-carrier protein] + NADP+  (cytosol)
   Genes: WP_014770380.1

2. 3-hydroxyacyl-[acyl-carrier-protein] dehydratase (n-C4:0), EC 4.2.1.58
   (3R)-3-Hydroxyacyl-[acyl-carrier protein] => But-2-enoyl-[acyl-carrier protein] + H2O  (cytosol)

3. Enoyl-[acyl-carrier-protein] reductase (NADH) (n-C4:0), EC 2.3.1.-
   But-2-enoyl-[acyl-carrier protein] + H+ + NADH => Butyryl-ACP (n-C4:0ACP) + NAD+  (cytosol)

4. 3-oxoacyl-[acyl-carrier-protein] synthase (n-C6:0), EC 2.3.1.86
   Butyryl-ACP (n-C4:0ACP) + H+ + Malonyl-[acyl-carrier protein] => 3-Oxohexanoyl-[acyl-carrier protein] + Acyl carrier protein + CO2  (cytosol)
   Genes: WP_014770389.1 or WP_014770400.1

5. 3-oxoacyl-[acyl-carrier-protein] reductase (n-C6:0), EC 2.3.1.86
   3-Oxohexanoyl-[acyl-carrier protein] + H+ + NADPH <=> (R)-3-Hydroxyhexanoyl-[acyl-carrier protein] + NADP+  (cytosol)
   Genes: WP_014770380.1

6. 3-hydroxyacyl-[acyl-carrier-protein] dehydratase (n-C6:0), EC 4.2.1.59
   (R)-3-Hydroxyhexanoyl-[acyl-carrier protein] => H2O + Trans-Hex-2-enoyl-[acyl-carrier protein]  (cytosol)

7. Enoyl-[acyl-carrier-protein] reductase (NADH) (n-C6:0), EC 2.3.1.-
   H+ + NADH + Trans-Hex-2-enoyl-[acyl-carrier protein] => Hexanoyl-ACP (n-C6:0ACP) + NAD+  (cytosol)

8. 3-oxoacyl-[acyl-carrier-protein] synthase (n-C8:0), EC 2.3.1.86
   H+ + Hexanoyl-ACP (n-C6:0ACP) + Malonyl-[acyl-carrier protein] => 3-Oxooctanoyl-[acyl-carrier protein] + Acyl carrier protein + CO2  (cytosol)
   Genes: WP_014770389.1 or WP_014770400.1

9. 3-oxoacyl-[acyl-carrier-protein] reductase (n-C8:0), EC 2.3.1.86
   3-Oxooctanoyl-[acyl-carrier protein] + H+ + NADPH <=> (R)-3-Hydroxyoctanoyl-[acyl-carrier protein] + NADP+  (cytosol)
   Genes: WP_014770380.1

10. 3-hydroxyacyl-[acyl-carrier-protein] dehydratase (n-C8:0), EC 4.2.1.59
   (R)-3-Hydroxyoctanoyl-[acyl-carrier protein] => H2O + Trans-Oct-2-enoyl-[acyl-carrier protein]  (cytosol)

11. Enoyl-[acyl-carrier-protein] reductase (NADPH) (n-C8:0), EC 2.3.1.86
   H+ + NADPH + Trans-Oct-2-enoyl-[acyl-carrier protein] => NADP+ + Octanoyl-ACP (n-C8:0ACP)  (cytosol)

12. 3-oxoacyl-[acyl-carrier-protein] synthase (n-C10:0), EC 2.3.1.86
   H+ + Malonyl-[acyl-carrier protein] + Octanoyl-ACP (n-C8:0ACP) => 3-Oxodecanoyl-[acyl-carrier protein] + Acyl carrier protein + CO2  (cytosol)
   Genes: WP_014770389.1 or WP_014770400.1

13. 3-oxoacyl-[acyl-carrier-protein] reductase (n-C10:0), EC 2.3.1.86
   3-Oxodecanoyl-[acyl-carrier protein] + H+ + NADPH <=> (R)-3-Hydroxydecanoyl-[acyl-carrier protein] + NADP+  (cytosol)
   Genes: WP_014770380.1

14. 3-hydroxyacyl-[acyl-carrier-protein] dehydratase (n-C10:0), EC 4.2.1.59
   (R)-3-Hydroxydecanoyl-[acyl-carrier protein] => H2O + Trans-Dec-2-enoyl-[acyl-carrier protein]  (cytosol)

15. Enoyl-[acyl-carrier-protein] reductase (NADH) (n-C10:0), EC 2.3.1.-
   H+ + NADH + Trans-Dec-2-enoyl-[acyl-carrier protein] => Decanoyl-ACP (n-C10:0ACP) + NAD+  (cytosol)

16. 3-oxoacyl-[acyl-carrier-protein] synthase (n-C12:0), EC 2.3.1.86
   Decanoyl-ACP (n-C10:0ACP) + H+ + Malonyl-[acyl-carrier protein] => 3-Oxododecanoyl-[acyl-carrier protein] + Acyl carrier protein + CO2  (cytosol)
   Genes: WP_014770389.1 or WP_014770400.1

17. 3-oxoacyl-[acyl-carrier-protein] reductase (n-C12:0), EC 2.3.1.86
   3-Oxododecanoyl-[acyl-carrier protein] + H+ + NADPH <=> (R)-3-Hydroxydodecanoyl-[acyl-carrier protein] + NADP+  (cytosol)
   Genes: WP_014770380.1

18. 3-hydroxyacyl-[acyl-carrier-protein] dehydratase (n-C12:0), EC 4.2.1.59
   (R)-3-Hydroxydodecanoyl-[acyl-carrier protein] => H2O + Trans-Dodec-2-enoyl-[acyl-carrier protein]  (cytosol)

19. Enoyl-[acyl-carrier-protein] reductase (NADH) (n-C12:0), EC 2.3.1.-
   H+ + NADH + Trans-Dodec-2-enoyl-[acyl-carrier protein] => Dodecanoyl-ACP (n-C12:0ACP) + NAD+  (cytosol)

20. 3-oxoacyl-[acyl-carrier-protein] synthase (n-C14:0), EC 2.3.1.86
   Dodecanoyl-ACP (n-C12:0ACP) + H+ + Malonyl-[acyl-carrier protein] => 3-Oxotetradecanoyl-[acyl-carrier protein] + Acyl carrier protein + CO2  (cytosol)
   Genes: WP_014770389.1 or WP_014770400.1

21. 3-oxoacyl-[acyl-carrier-protein] reductase (n-C14:0), EC 2.3.1.86
   3-Oxotetradecanoyl-[acyl-carrier protein] + H+ + NADPH <=> (R)-3-Hydroxytetradecanoyl-[acyl-carrier protein] + NADP+  (cytosol)
   Genes: WP_014770380.1

22. Acyl-[acyl-carrier-protein] synthetase (n-C14:0), EC 6.2.1.20
   Acyl carrier protein + ATP + Tetradecanoate (n-C14:0) => AMP + Myristoyl-ACP (n-C14:0ACP) + Diphosphate  (cytosol)
   Genes: WP_014770384.1

23. 3-oxoacyl-[acyl-carrier-protein] synthase (n-C16:0), EC 2.3.1.86
   H+ + Malonyl-[acyl-carrier protein] + Myristoyl-ACP (n-C14:0ACP) => 3-Oxohexadecanoyl-[acyl-carrier protein] + Acyl carrier protein + CO2  (cytosol)
   Genes: WP_014770389.1 or WP_014770400.1

24. 3-oxoacyl-[acyl-carrier-protein] reductase (n-C16:0), EC 2.3.1.86
   3-Oxohexadecanoyl-[acyl-carrier protein] + H+ + NADPH <=> R-3-hydroxypalmitoyl-[acyl-carrier protein] + NADP+  (cytosol)
   Genes: WP_014770380.1

25. 3-hydroxyacyl-[acyl-carrier-protein] dehydratase (n-C16:0), EC 4.2.1.59
   R-3-hydroxypalmitoyl-[acyl-carrier protein] => H2O + Trans-Hexadec-2-enoyl-[acyl-carrier protein]  (cytosol)

26. Enoyl-[acyl-carrier-protein] reductase (NADH) (n-C16:0), EC 1.3.1.9
   H+ + NADH + Trans-Hexadec-2-enoyl-[acyl-carrier protein] => NAD+ + Palmitoyl-ACP (n-C16:0ACP)  (cytosol)

27. 3-oxoacyl-[acyl-carrier-protein] synthase (n-C18:0), EC 2.3.1.41
   H+ + Malonyl-[acyl-carrier protein] + Palmitoyl-ACP (n-C16:0ACP) => 3-Oxooctadecanoyl-[acyl-carrier protein] + Acyl carrier protein + CO2  (cytosol)
   Genes: WP_014770389.1 or WP_014770400.1

28. 3-oxoacyl-[acyl-carrier-protein] reductase (n-C18:0), EC 1.1.1.100
   3-Oxooctadecanoyl-[acyl-carrier protein] + H+ + NADPH <=> (R)-3-Hydroxyoctadecanoyl-[acyl-carrier protein] + NADP+  (cytosol)
   Genes: WP_014770380.1

29. 3-hydroxyacyl-[acyl-carrier-protein] dehydratase (n-C18:0), EC 4.2.1.61
   (R)-3-Hydroxyoctadecanoyl-[acyl-carrier protein] => H2O + Trans-octadec-2-enoyl-[acyl-carrier protein]  (cytosol)

30. Enoyl-[acyl-carrier-protein] reductase (NADH) (n-C18:0), EC 1.3.1.9
   H+ + NADH + Trans-octadec-2-enoyl-[acyl-carrier protein] => NAD+ + Octadecanoyl-ACP (n-C18:0ACP)  (cytosol)

31. Acyl-[acyl-carrier-protein] synthetase  (n-C14:1), EC 6.2.1.20
   Acyl carrier protein + ATP + Tetradecenoate (n-C14:1) => AMP + Diphosphate + Cis-tetradec-7-enoyl-[acyl-carrier protein] (n-C14:1)  (cytosol)
   Genes: WP_014770384.1

32. 3-oxoacyl-[acyl-carrier-protein] synthase (n-C16:1), EC 2.3.1.41
   H+ + Malonyl-[acyl-carrier protein] + Cis-tetradec-7-enoyl-[acyl-carrier protein] (n-C14:1) => 3-oxo-cis-palm-9-eoyl-[acyl-carrier protein] + Acyl carrier protein + CO2  (cytosol)
   Genes: WP_014770389.1 or WP_014770400.1

33. 3-oxoacyl-[acyl-carrier-protein] reductase (n-C16:1), EC 1.1.1.100
   3-oxo-cis-palm-9-eoyl-[acyl-carrier protein] + H+ + NADPH => (R)-3-hydroxy-cis-palm-9-eoyl-[acyl-carrier protein] + NADP+  (cytosol)
   Genes: WP_014770380.1

34. 3-hydroxyacyl-[acyl-carrier-protein] dehydratase (n-C16:1), EC 4.2.1.61
   (R)-3-hydroxy-cis-palm-9-eoyl-[acyl-carrier protein] => H2O + Trans-3-cis-9-palmitoleoyl-[acyl-carrier protein]  (cytosol)

35. Enoyl-[acyl-carrier-protein] reductase (NADH) (n-C16:1), EC 1.3.1.9
   H+ + NADH + Trans-3-cis-9-palmitoleoyl-[acyl-carrier protein] => Cis-hexadec-9-enoyl-[acyl-carrier protein] (n-C16:1) + NAD+  (cytosol)

36. 3-oxoacyl-[acyl-carrier-protein] synthase (n-C18:1), EC 2.3.1.179
   H+ + Cis-hexadec-9-enoyl-[acyl-carrier protein] (n-C16:1) + Malonyl-[acyl-carrier protein] => 3-oxo-cis-vacc-11-enoyl-[acyl-carrier protein] + Acyl carrier protein + CO2  (cytosol)
   Genes: WP_014770389.1 or WP_014770400.1

37. 3-oxoacyl-[acyl-carrier-protein] reductase (n-C18:1), EC 1.1.1.100
   3-oxo-cis-vacc-11-enoyl-[acyl-carrier protein] + H+ + NADPH => (R)-3-hydroxy-cis-vacc-11-enoyl-[acyl-carrier protein] + NADP+  (cytosol)
   Genes: WP_014770380.1

38. 3-hydroxyacyl-[acyl-carrier-protein] dehydratase (n-C18:1), EC 4.2.1.61
   (R)-3-hydroxy-cis-vacc-11-enoyl-[acyl-carrier protein] => H2O + Trans-3-cis-11-vacceoyl-[acyl-carrier protein]  (cytosol)

39. Enoyl-[acyl-carrier-protein] reductase (NADH) (n-C18:1), EC 1.3.1.9
   H+ + NADH + Trans-3-cis-11-vacceoyl-[acyl-carrier protein] => NAD+ + Cis-octadec-11-enoyl-[acyl-carrier protein] (n-C18:1)  (cytosol)

40. Acyl-[acyl-carrier-protein] synthetase  (n-C16:0), EC 6.2.1.20
   Acyl carrier protein + ATP + Hexadecanoate (n-C16:0) => AMP + Palmitoyl-ACP (n-C16:0ACP) + Diphosphate  (cytosol)
   Genes: WP_014770384.1

41. Acyl-[acyl-carrier-protein] synthetase  (n-C16:1)
   Acyl carrier protein + ATP + Hexadecenoate (n-C16:1) => AMP + Cis-hexadec-9-enoyl-[acyl-carrier protein] (n-C16:1) + Diphosphate  (cytosol)
   Genes: WP_014770384.1

42. Acyl-[acyl-carrier-protein] synthetase  (n-C18:1)
   Acyl carrier protein + ATP + Octadecenoate (n-C18:1) => AMP + Cis-octadec-11-enoyl-[acyl-carrier protein] (n-C18:1) + Diphosphate  (cytosol)
   Genes: WP_014770384.1

43. Acyl-[acyl-carrier-protein] synthetase  (n-C18:0), EC 6.2.1.20
   Acyl carrier protein + ATP + Octadecanoate (n-C18:0) => AMP + Octadecanoyl-ACP (n-C18:0ACP) + Diphosphate  (cytosol)
   Genes: WP_014770384.1

44. Acyl-[acyl-carrier-protein] synthetase  (n-C12:0), EC 6.2.1.
   Acyl carrier protein + ATP + Dodecanoate (n-C12:0) => AMP + Dodecanoyl-ACP (n-C12:0ACP) + Diphosphate  (cytosol)
   Genes: WP_014770384.1

45. Acyl-[acyl-carrier-protein] synthetase  (n-C10:0), EC 6.2.1.20
   Acyl carrier protein + ATP + Decanoate (n-C10:0) => AMP + Decanoyl-ACP (n-C10:0ACP) + Diphosphate  (cytosol)
   Genes: WP_014770384.1

46. Fatty-acyl-ACP hydrolase, EC 3.1.2.21
   Decanoyl-ACP (n-C10:0ACP) + H2O => Acyl carrier protein + Decanoate (n-C10:0) + H+  (cytosol)

47. Acyl-[acyl-carrier-protein] synthetase  (n-C8:0), EC 6.2.1.
   Acyl carrier protein + ATP + Octanoate (n-C8:0) => AMP + Octanoyl-ACP (n-C8:0ACP) + Diphosphate  (cytosol)
   Genes: WP_014770384.1

48. Fatty-acyl-ACP hydrolase, EC 3.1.2.21
   H2O + Octanoyl-ACP (n-C8:0ACP) => Acyl carrier protein + H+ + Octanoate (n-C8:0)  (cytosol)

49. D-alanine-D-alanine ligase (reversible), EC 6.3.2.4
   2 D-Alanine + ATP <=> ADP + D-Alanyl-D-alanine + H+ + Phosphate  (cytosol)
   Genes: WP_014769387.1

50. UDP-N-acetylmuramoyl-L-alanyl-D-glutamyl-meso-2,6-diaminopimeloyl-D-alanyl-D-alanine synthetase, EC 6.3.2.10
   D-Alanyl-D-alanine + ATP + UDP-N-acetylmuramoyl-L-alanyl-D-gamma-glutamyl-meso-2,6-diaminopimelate => ADP + H+ + Phosphate + UDP-N-acetylmuramoyl-L-alanyl-D-glutamyl-meso-2,6-diaminopimeloyl-D-alanyl-D-alanine  (cytosol)
   Genes: WP_014769391.1

51. Phospho-N-acetylmuramoyl-pentapeptide-transferase (meso-2,6-diaminopimelate), EC 2.7.8.13
   Undecaprenyl phosphate + UDP-N-acetylmuramoyl-L-alanyl-D-glutamyl-meso-2,6-diaminopimeloyl-D-alanyl-D-alanine => Undecaprenyl-diphospho-N-acetylmuramoyl-L-alanyl-D-glutamyl-meso-2,6-diaminopimeloyl-D-alanyl-D-alanine + UMP  (cytosol)
   Genes: WP_014770089.1

52. UDP-N-acetylglucosamine-N-acetylmuramyl-(pentapeptide)pyrophosphoryl-undecaprenol N-acetylglucosamine transferase, EC 2.4.1.227
   UDP-N-acetyl-D-glucosamine + Undecaprenyl-diphospho-N-acetylmuramoyl-L-alanyl-D-glutamyl-meso-2,6-diaminopimeloyl-D-alanyl-D-alanine => H+ + Undecaprenyl-diphospho-N-acetylmuramoyl-(N-acetylglucosamine)-L-ala-D-glu-meso-2,6-diaminopimeloyl-D-ala-D-ala + UDP  (cytosol)
   Genes: WP_014769907.1

53. Ethanolamine ammonia-lyase, EC 4.3.1.7
   Ethanolamine => Acetaldehyde + Ammonium  (cytosol)
   Genes: WP_014770556.1 and WP_014770557.1

54. Fatty-acid-CoA thioesterase (tetradecanoate), EC 3.1.2.2
   H2O + Tetradecanoyl-CoA (n-C14:0CoA) => CoA + H+ + Tetradecanoate (n-C14:0)  (cytosol)
   Genes: WP_014769672.1

55. Fatty-acid-CoA thioesterase (hexadecanoate), EC 3.1.2.22
   H2O + Palmitoyl-CoA (n-C16:0CoA) => CoA + H+ + Hexadecanoate (n-C16:0)  (cytosol)
   Genes: WP_014769672.1

56. Fatty-acid-CoA ligase (tetradecenoate transport via vectoral Co-A coupling)
   ATP [cytosol] + CoA [cytosol] + H+ [periplasm] + Tetradecenoate (n-C14:1) [periplasm] => AMP [cytosol] + H+ [cytosol] + Diphosphate [cytosol] + Tetradecenoyl-CoA (n-C14:1CoA) [cytosol]

57. Fatty-acid-CoA thioesterase (tetradecenoate)
   H2O + Tetradecenoyl-CoA (n-C14:1CoA) => CoA + H+ + Tetradecenoate (n-C14:1)  (cytosol)

58. Fatty-acid-CoA ligase (hexadecenoate transport via vectoral Co-A coupling)
   ATP [cytosol] + CoA [cytosol] + H+ [periplasm] + Hexadecenoate (n-C16:1) [periplasm] => AMP [cytosol] + H+ [cytosol] + Hexadecenoyl-CoA (n-C16:1CoA) [cytosol] + Diphosphate [cytosol]

59. Fatty-acid-CoA thioesterase (hexadecenoate)
   H2O + Hexadecenoyl-CoA (n-C16:1CoA) => CoA + H+ + Hexadecenoate (n-C16:1)  (cytosol)
   Genes: WP_014769672.1

60. Glucosamine-1-phosphate N-acetyltransferase, EC 2.3.1.157
   Acetyl-CoA + D-Glucosamine 1-phosphate => N-Acetyl-D-glucosamine 1-phosphate + CoA + H+  (cytosol)
   Genes: WP_014769313.1

61. UDP-N-acetylglucosamine diphosphorylase, EC 2.7.7.23
   N-Acetyl-D-glucosamine 1-phosphate + H+ + UTP => Diphosphate + UDP-N-acetyl-D-glucosamine  (cytosol)
   Genes: WP_014769313.1

62. UDP-N-acetylglucosamine 1-carboxyvinyltransferase, EC 2.5.1.7
   Phosphoenolpyruvate + UDP-N-acetyl-D-glucosamine => Phosphate + UDP-N-acetyl-3-O-(1-carboxyvinyl)-D-glucosamine  (cytosol)
   Genes: WP_014769493.1

63. UDP-N-acetylenolpyruvoylglucosamine reductase, EC 1.3.1.98
   H+ + NADPH + UDP-N-acetyl-3-O-(1-carboxyvinyl)-D-glucosamine => NADP+ + UDP-N-acetylmuramate  (cytosol)
   Genes: WP_014770607.1

64. UDP-N-acetylmuramoyl-L-alanine synthetase, EC 6.3.2.8
   L-Alanine + ATP + UDP-N-acetylmuramate => ADP + H+ + Phosphate + UDP-N-acetylmuramoyl-L-alanine  (cytosol)
   Genes: WP_014768736.1

65. UDP-N-acetylmuramoyl-L-alanyl-D-glutamate synthetase, EC 6.3.2.9
   ATP + D-Glutamate + UDP-N-acetylmuramoyl-L-alanine => ADP + H+ + Phosphate + UDP-N-acetylmuramoyl-L-alanyl-D-glutamate  (cytosol)
   Genes: WP_014770090.1

66. UDP-N-acetylmuramoyl-L-alanyl-D-glutamyl-meso-2,6-diaminopimelate synthetase, EC 6.3.2.13
   Meso-2,6-Diaminoheptanedioate + ATP + UDP-N-acetylmuramoyl-L-alanyl-D-glutamate => ADP + H+ + Phosphate + UDP-N-acetylmuramoyl-L-alanyl-D-gamma-glutamyl-meso-2,6-diaminopimelate  (cytosol)
   Genes: WP_014770207.1

67. UTP-glucose-1-phosphate uridylyltransferase (irreversible), EC 2.7.7.9
   D-Glucose 1-phosphate + H+ + UTP => Diphosphate + UDPglucose  (cytosol)
   Genes: WP_014768278.1

68. UDPglucose 6-dehydrogenase, EC 1.1.1.22
   H2O + 2 NAD+ + UDPglucose => 3 H+ + 2 NADH + UDP-D-glucuronate  (cytosol)
   Genes: WP_014770036.1

69. Glutamine-fructose-6-phosphate transaminase, EC 2.6.1.16
   D-Fructose 6-phosphate + L-Glutamine => D-Glucosamine 6-phosphate + L-Glutamate  (cytosol)
   Genes: WP_014769923.1

70. Phosphoglucosamine mutase, EC 5.4.2.10
   D-Glucosamine 1-phosphate <=> D-Glucosamine 6-phosphate  (cytosol)
   Genes: WP_014768311.1

71. Murein D,D-carboxypeptidase (murein5px4p) (periplasm), EC 3.4.16.4
   H2O + Two disacharide linked murein units, pentapeptide crosslinked tetrapeptide (A2pm->D-ala) (middle of chain) => D-Alanine + Two disacharide linked murein units, tetrapeptide corsslinked tetrapeptide (A2pm->D-ala) (middle of chain)  (extracellular space)
   Genes: WP_014769956.1

72. Murein D,D-carboxypeptidase (murein5px4px4p) (periplasm), EC 3.4.16.4
   H2O + Three disacharide linked murein units (pentapeptide crosslinked tetrapeptide (A2pm->D-ala) tetrapeptide corsslinked tetrapeptide (A2pm->D-ala)) (middle of chain) => D-Alanine + Three disacharide linked murein units (tetrapeptide crosslinked tetrapeptide (A2pm->D-ala) & tetrapeptide corsslinked tetrapeptide (A2pm->D-ala)) (middle of chain)  (extracellular space)
   Genes: WP_014769956.1

73. Murein D,D-carboxypeptidase (murein5p5p) (periplasm), EC 3.4.16.4
   H2O + Two linked disacharide pentapeptide murein units (uncrosslinked, middle of chain) => D-Alanine + Two linked disacharide pentapeptide and tetrapeptide murein units (uncrosslinked, middle of chain)  (extracellular space)
   Genes: WP_014769956.1

74. Murein D,D-carboxypeptidase (murein5p4p) (periplasm), EC 3.4.16.4
   H2O + Two linked disacharide pentapeptide and tetrapeptide murein units (uncrosslinked, middle of chain) => D-Alanine + Two linked disacharide tetrapeptide murein units (uncrosslinked, middle of chain)  (extracellular space)
   Genes: WP_014769956.1

75. Murein D,D-carboxypeptidase (murein5p3p) (periplasm), EC 3.4.16.4
   H2O + Two linked disacharide pentapeptide and tripeptide murein units (uncrosslinked, middle of chain) => D-Alanine + Two linked disacharide tetrapeptide and tripeptide murein units (uncrosslinked, middle of chain)  (extracellular space)
   Genes: WP_014769956.1

76. Phosphatidate phosphatase
   H2O + 0.02 Phosphatidate (E.coli) => Phosphate + 0.02 1,2-Diacylglycerol (E.coli)  (cytosol)

77. Ethanolamine phosphotransferase, EC 2.7.8.1
   CMP + H+ + 0.02 Phosphatidylethanolamine (ecoli) <=> CDPethanolamine + 0.02 1,2-Diacylglycerol (E.coli)  (cytosol)

78. Phosphlipase A (phosphatidylethanolamine)
   H2O + 0.02 Phosphatidylethanolamine (ecoli) => H+ + 0.36 Hexadecanoate (n-C16:0) + 0.07 Hexadecenoate (n-C16:1) + 0.5 Octadecenoate (n-C18:1) + 0.02 Tetradecanoate (n-C14:0) + 0.05 Tetradecenoate (n-C14:1) + 0.02 Acyl-glycerophosphoethanolamine (E.coli)  (cytosol)

79. Lysophospholipase L (acyl-glycerophosphoethanolamine)
   H2O + 0.02 Acyl-glycerophosphoethanolamine (E.coli) => Sn-Glycero-3-phosphoethanolamine + H+ + 0.36 Hexadecanoate (n-C16:0) + 0.07 Hexadecenoate (n-C16:1) + 0.5 Octadecenoate (n-C18:1) + 0.02 Tetradecanoate (n-C14:0) + 0.05 Tetradecenoate (n-C14:1)  (cytosol)

80. Undecaprenyl-diphosphatase
   H2O + Undecaprenyl diphosphate => H+ + Phosphate + Undecaprenyl phosphate  (cytosol)
   Genes: WP_014770306.1

81. Undecaprenyl phosphate 4-amino-4-deoxy L-arabinose synthase
   Undecaprenyl phosphate + Uridine 5''-diphospho-{beta}-4-deoxy-4-amino-L-arabinose => Undecaprenyl phosphate-4-amino-4-deoxy-L-arabinose + UDP  (cytosol)
   Genes: WP_014768528.1

Genes: WP_014770380.1, WP_014770389.1, WP_014770400.1, WP_014770384.1, WP_014769387.1, WP_014770556.1, WP_014770557.1, WP_014769672.1, WP_014769313.1, WP_014768278.1, WP_014769923.1, WP_014769956.1, WP_014770089.1, WP_014768311.1, WP_014770207.1, WP_014769493.1, WP_014769907.1, WP_014770090.1, WP_014768736.1, WP_014770607.1, WP_014770306.1, WP_014770036.1, WP_014769391.1, WP_014768528.1